Ubiquinone biosynthesis in Riemerella anatipestifer RA-CH-1

Genome GCF_000295655.1 (Bacteroidota); 3 of 9 orthologous groups present.

- UbiA, 4-hydroxybenzoate polyprenyltransferase (COG0382; EC 2.5.1.39): B739_RS07800 (WP_014938479.1, 312 aa), B739_RS10085 (WP_014938884.1, 296 aa)
- UbiH, 2-polyprenyl-6-methoxyphenol hydroxylase (COG0654; EC 1.14.13.240): B739_RS00130 (WP_014937121.1, 388 aa), B739_RS00155 (WP_014937124.1, 388 aa)
- UbiG, 2-polyprenyl-6-hydroxyphenol methylase (COG2227; EC 2.1.1.222): B739_RS03850 (WP_014937796.1, 276 aa)
Not found in this genome: UbiC (COG3161), UbiD (COG0043), UbiX (COG0163), AarF (COG0661), COQ7 (COG2941), COQ4 (COG5031)
